Protein homeostasis > protein quality control > ER Quality Control (ERQC) machinery > BiP chaperone system > nucleotide exchange factor (Sil1)
Cucumis sativus L., MapMan bin assignment (PLAZA 5.0)

Identifier: 19.1.1.2.6
Parent bin: Protein homeostasis > protein quality control > ER Quality Control (ERQC) machinery > BiP chaperone system

Genes assigned to this bin (1):
- CsaV3_6G007640
